Organism: Solanum tuberosum
Source: PlantRegMap
Method: promoter motif matches that lie in conserved elements or pass the FunTFBS conservation filter

Targets with a functional binding site (FunTFBS) (135):
MED6, PGSC0003DMG400000127, PGSC0003DMG400000138, PGSC0003DMG400000194, PGSC0003DMG400000398, PGSC0003DMG400000702, PGSC0003DMG400001549, PGSC0003DMG400001689, PGSC0003DMG400001841, PGSC0003DMG400002336, PGSC0003DMG400002777, PGSC0003DMG400002984, PGSC0003DMG400003931, PGSC0003DMG400004746, PGSC0003DMG400004807, PGSC0003DMG400006083, PGSC0003DMG400006089, PGSC0003DMG400006329, PGSC0003DMG400006705, PGSC0003DMG400007326, PGSC0003DMG400007711, PGSC0003DMG400007720, PGSC0003DMG400007731, PGSC0003DMG400007975, PGSC0003DMG400008107,
PGSC0003DMG400008111, PGSC0003DMG400008175, PGSC0003DMG400008580, PGSC0003DMG400008589, PGSC0003DMG400008839, PGSC0003DMG400009257, PGSC0003DMG400009555, PGSC0003DMG400009932, PGSC0003DMG400009936, PGSC0003DMG400009986, PGSC0003DMG400010025, PGSC0003DMG400010813, PGSC0003DMG400010893, PGSC0003DMG400011058, PGSC0003DMG400011369, PGSC0003DMG400012021, PGSC0003DMG400012231, PGSC0003DMG400013121, PGSC0003DMG400013441, PGSC0003DMG400013717, PGSC0003DMG400014123, PGSC0003DMG400014179, PGSC0003DMG400014398, PGSC0003DMG400014490, PGSC0003DMG400014598,
PGSC0003DMG400014966, PGSC0003DMG400015211, PGSC0003DMG400016008, PGSC0003DMG400016205, PGSC0003DMG400016239, PGSC0003DMG400016412, PGSC0003DMG400016669, PGSC0003DMG400017420, PGSC0003DMG400018679, PGSC0003DMG400019893, PGSC0003DMG400020118, PGSC0003DMG400020122, PGSC0003DMG400020807, PGSC0003DMG400022219, PGSC0003DMG400022705, PGSC0003DMG400023033, PGSC0003DMG400023037, PGSC0003DMG400023323, PGSC0003DMG400023766, PGSC0003DMG400024071, PGSC0003DMG400024251, PGSC0003DMG400024462, PGSC0003DMG400024574, PGSC0003DMG400024635, PGSC0003DMG400024875,
PGSC0003DMG400024892, PGSC0003DMG400025921, PGSC0003DMG400026077, PGSC0003DMG400027426, PGSC0003DMG400028139, PGSC0003DMG400028621, PGSC0003DMG400028896, PGSC0003DMG400029875, PGSC0003DMG400030963, PGSC0003DMG400031085, PGSC0003DMG400031844, PGSC0003DMG400032567, PGSC0003DMG400034490, PGSC0003DMG400034975, PGSC0003DMG400035883, PGSC0003DMG400036556, PGSC0003DMG400037251, PGSC0003DMG400037846, PGSC0003DMG400037972, PGSC0003DMG400038085, PGSC0003DMG400038556, PGSC0003DMG400039178, PGSC0003DMG400039876, PGSC0003DMG400039954, PGSC0003DMG400040010,
PGSC0003DMG400040082, PGSC0003DMG400040240, PGSC0003DMG400041032, PGSC0003DMG400041469, PGSC0003DMG400042385, PGSC0003DMG400042597, PGSC0003DMG400042837, PGSC0003DMG400043095, PGSC0003DMG400043494, PGSC0003DMG400043777, PGSC0003DMG400043787, PGSC0003DMG400045354, PGSC0003DMG400045803, PGSC0003DMG400046458, PGSC0003DMG400046800, PGSC0003DMG401003720, PGSC0003DMG401008136, PGSC0003DMG401010686, PGSC0003DMG401010692, PGSC0003DMG401012772, PGSC0003DMG401014396, PGSC0003DMG401015202, PGSC0003DMG401016399, PGSC0003DMG401016449, PGSC0003DMG401023504,
PGSC0003DMG401025318, PGSC0003DMG401027166, PGSC0003DMG402004944, PGSC0003DMG402005720, PGSC0003DMG402014189, PGSC0003DMG402015362, PGSC0003DMG402018519, PGSC0003DMG402028340, PGSC0003DMG402028588, TCTP

Targets with a motif in a conserved element (315):
NAD(P)H:QR, PGSC0003DMG400000133, PGSC0003DMG400000243, PGSC0003DMG400000440, PGSC0003DMG400000558, PGSC0003DMG400000663, PGSC0003DMG400000820, PGSC0003DMG400000826, PGSC0003DMG400000905, PGSC0003DMG400001014, PGSC0003DMG400001042, PGSC0003DMG400001060, PGSC0003DMG400001298, PGSC0003DMG400001348, PGSC0003DMG400001508, PGSC0003DMG400001690, PGSC0003DMG400001842, PGSC0003DMG400001977, PGSC0003DMG400001998, PGSC0003DMG400002493, PGSC0003DMG400002502, PGSC0003DMG400002676, PGSC0003DMG400002716, PGSC0003DMG400002805, PGSC0003DMG400002809,
PGSC0003DMG400002958, PGSC0003DMG400002971, PGSC0003DMG400003140, PGSC0003DMG400003315, PGSC0003DMG400003626, PGSC0003DMG400003724, PGSC0003DMG400003874, PGSC0003DMG400004028, PGSC0003DMG400004078, PGSC0003DMG400004621, PGSC0003DMG400004623, PGSC0003DMG400004643, PGSC0003DMG400004673, PGSC0003DMG400004814, PGSC0003DMG400004880, PGSC0003DMG400005187, PGSC0003DMG400005192, PGSC0003DMG400005211, PGSC0003DMG400005479, PGSC0003DMG400005614, PGSC0003DMG400005702, PGSC0003DMG400005838, PGSC0003DMG400005971, PGSC0003DMG400005978, PGSC0003DMG400005987,
PGSC0003DMG400006125, PGSC0003DMG400006467, PGSC0003DMG400006586, PGSC0003DMG400006741, PGSC0003DMG400007250, PGSC0003DMG400007434, PGSC0003DMG400007558, PGSC0003DMG400007811, PGSC0003DMG400007856, PGSC0003DMG400007925, PGSC0003DMG400007990, PGSC0003DMG400007998, PGSC0003DMG400008026, PGSC0003DMG400008083, PGSC0003DMG400008208, PGSC0003DMG400008253, PGSC0003DMG400008254, PGSC0003DMG400008256, PGSC0003DMG400008867, PGSC0003DMG400008913, PGSC0003DMG400008916, PGSC0003DMG400009068, PGSC0003DMG400009456, PGSC0003DMG400009501, PGSC0003DMG400009578,
PGSC0003DMG400009618, PGSC0003DMG400009881, PGSC0003DMG400009887, PGSC0003DMG400010000, PGSC0003DMG400010231, PGSC0003DMG400010379, PGSC0003DMG400010547, PGSC0003DMG400010951, PGSC0003DMG400011047, PGSC0003DMG400011055, PGSC0003DMG400011089, PGSC0003DMG400011248, PGSC0003DMG400011441, PGSC0003DMG400011658, PGSC0003DMG400011680, PGSC0003DMG400012496, PGSC0003DMG400012572, PGSC0003DMG400012634, PGSC0003DMG400012722, PGSC0003DMG400012829, PGSC0003DMG400012993, PGSC0003DMG400013055, PGSC0003DMG400013119, PGSC0003DMG400013198, PGSC0003DMG400013205,
PGSC0003DMG400013206, PGSC0003DMG400013436, PGSC0003DMG400013440, PGSC0003DMG400013460, PGSC0003DMG400014325, PGSC0003DMG400014616, PGSC0003DMG400014732, PGSC0003DMG400014800, PGSC0003DMG400014801, PGSC0003DMG400014809, PGSC0003DMG400015008, PGSC0003DMG400015186, PGSC0003DMG400015200, PGSC0003DMG400015245, PGSC0003DMG400015406, PGSC0003DMG400015516, PGSC0003DMG400015756, PGSC0003DMG400015772, PGSC0003DMG400015791, PGSC0003DMG400015960, PGSC0003DMG400015992, PGSC0003DMG400016144, PGSC0003DMG400016153, PGSC0003DMG400016242, PGSC0003DMG400016267,
PGSC0003DMG400016398, PGSC0003DMG400016417, PGSC0003DMG400016520, PGSC0003DMG400016718, PGSC0003DMG400016788, PGSC0003DMG400016821, PGSC0003DMG400016983, PGSC0003DMG400017050, PGSC0003DMG400017158, PGSC0003DMG400017523, PGSC0003DMG400017792, PGSC0003DMG400018097, PGSC0003DMG400018267, PGSC0003DMG400018389, PGSC0003DMG400018541, PGSC0003DMG400018596, PGSC0003DMG400018809, PGSC0003DMG400018971, PGSC0003DMG400019033, PGSC0003DMG400019214, PGSC0003DMG400019289, PGSC0003DMG400019297, PGSC0003DMG400019406, PGSC0003DMG400019596, PGSC0003DMG400019740,
PGSC0003DMG400019855, PGSC0003DMG400020103, PGSC0003DMG400020211, PGSC0003DMG400020539, PGSC0003DMG400020561, PGSC0003DMG400020720, PGSC0003DMG400020817, PGSC0003DMG400021363, PGSC0003DMG400021421, PGSC0003DMG400021582, PGSC0003DMG400021653, PGSC0003DMG400021682, PGSC0003DMG400021832, PGSC0003DMG400021956, PGSC0003DMG400022138, PGSC0003DMG400022192, PGSC0003DMG400022291, PGSC0003DMG400022349, PGSC0003DMG400022369, PGSC0003DMG400022467, PGSC0003DMG400022559, PGSC0003DMG400022808, PGSC0003DMG400022992, PGSC0003DMG400023374, PGSC0003DMG400023473,
PGSC0003DMG400023607, PGSC0003DMG400023697, PGSC0003DMG400023875, PGSC0003DMG400023876, PGSC0003DMG400023884, PGSC0003DMG400023990, PGSC0003DMG400024042, PGSC0003DMG400024172, PGSC0003DMG400024450, PGSC0003DMG400024599, PGSC0003DMG400024629, PGSC0003DMG400024750, PGSC0003DMG400024969, PGSC0003DMG400024983, PGSC0003DMG400025069, PGSC0003DMG400025119, PGSC0003DMG400025504, PGSC0003DMG400025848, PGSC0003DMG400025889, PGSC0003DMG400026032, PGSC0003DMG400026040, PGSC0003DMG400026107, PGSC0003DMG400026243, PGSC0003DMG400026335, PGSC0003DMG400026336,
PGSC0003DMG400026732, PGSC0003DMG400026759, PGSC0003DMG400026911, PGSC0003DMG400027156, PGSC0003DMG400027190, PGSC0003DMG400027269, PGSC0003DMG400027348, PGSC0003DMG400027635, PGSC0003DMG400027673, PGSC0003DMG400027903, PGSC0003DMG400027944, PGSC0003DMG400027958, PGSC0003DMG400028384, PGSC0003DMG400028514, PGSC0003DMG400028594, PGSC0003DMG400028710, PGSC0003DMG400028982, PGSC0003DMG400029074, PGSC0003DMG400029125, PGSC0003DMG400029278, PGSC0003DMG400029343, PGSC0003DMG400029411, PGSC0003DMG400029421, PGSC0003DMG400029423, PGSC0003DMG400029466,
PGSC0003DMG400029565, PGSC0003DMG400029899, PGSC0003DMG400030367, PGSC0003DMG400030373, PGSC0003DMG400030420, PGSC0003DMG400030506, PGSC0003DMG400030507, PGSC0003DMG400030520, PGSC0003DMG400030624, PGSC0003DMG400030665, PGSC0003DMG400030708, PGSC0003DMG400030879, PGSC0003DMG400030949, PGSC0003DMG400031121, PGSC0003DMG400031203, PGSC0003DMG400031258, PGSC0003DMG400031345, PGSC0003DMG400031371, PGSC0003DMG400031373, PGSC0003DMG400033064, PGSC0003DMG400033607, PGSC0003DMG400033609, PGSC0003DMG400034957, PGSC0003DMG400035128, PGSC0003DMG400035146,
PGSC0003DMG400035172, PGSC0003DMG400035240, PGSC0003DMG400035320, PGSC0003DMG400035337, PGSC0003DMG400037923, PGSC0003DMG400037971, PGSC0003DMG400038092, PGSC0003DMG400038195, PGSC0003DMG400039210, PGSC0003DMG400041193, PGSC0003DMG400041620, PGSC0003DMG400042313, PGSC0003DMG400042745, PGSC0003DMG400042753, PGSC0003DMG400043061, PGSC0003DMG400043705, PGSC0003DMG400043768, PGSC0003DMG400044826, PGSC0003DMG400045197, PGSC0003DMG400045409, PGSC0003DMG400045576, PGSC0003DMG400046413, PGSC0003DMG400046434, PGSC0003DMG400046804, PGSC0003DMG400046993,
PGSC0003DMG401000020, PGSC0003DMG401000306, PGSC0003DMG401000722, PGSC0003DMG401002551, PGSC0003DMG401005640, PGSC0003DMG401008783, PGSC0003DMG401009709, PGSC0003DMG401009896, PGSC0003DMG401011945, PGSC0003DMG401012324, PGSC0003DMG401012419, PGSC0003DMG401013630, PGSC0003DMG401017657, PGSC0003DMG401017663, PGSC0003DMG401019151, PGSC0003DMG401019261, PGSC0003DMG401019374, PGSC0003DMG401020106, PGSC0003DMG401020301, PGSC0003DMG401022150, PGSC0003DMG401024041, PGSC0003DMG401026306, PGSC0003DMG401027184, PGSC0003DMG401028574, PGSC0003DMG401029567,
PGSC0003DMG401029595, PGSC0003DMG401029843, PGSC0003DMG401030137, PGSC0003DMG402003179, PGSC0003DMG402005932, PGSC0003DMG402010047, PGSC0003DMG402011204, PGSC0003DMG402011442, PGSC0003DMG402015259, PGSC0003DMG402016449, PGSC0003DMG402022117, PGSC0003DMG402029354, PGSC0003DMG402030517, PGSC0003DMG402030866, PGSC0003DMG403005911

Regulon: PGSC0003DMG400030461 targets
